Glycerolipid metabolism in Dialister hominis
Subsystem of 2582419.3 (emmamglass/ProbioticsAndWomensHealth), a genome-scale metabolic model of Dialister hominis. It holds 8 reactions and 9 genes.
The model file names no subsystems; reactions are grouped by the subsystem or pathway that their identifiers have in BiGG, VMH, KEGG or MetaCyc, so a group may be only a fragment of its pathway.
Gene identifiers with a prefix, such as dho:Dia5BBH33_15200, appear to be sequence matches in KEGG and can belong to other species.

- D-Glyceraldehyde + H2O + NAD => Glycerate + NADH + 2 H+ in the cytosol. D-Glyceraldehyde:Nad+ Oxidoreductase (EC 1.2.1.3), encoded by dho:Dia5BBH33_15200 or dho:Dia5BBH33_02840.
- 1,2-Diacyl-sn-glycerol + UDP-glucose <=> Glcbeta1->3acyl2Gro + UDP in the cytosol. UDPglucose:1,2-diacylglycerol 3-D-glucosyltransferase (EC 2.4.1.157, 2.4.1.336), encoded by dho:Dia5BBH33_07300 or bks:BBKW_0438 or dho:Dia5BBH33_15690.
- Glcbeta1->3acyl2Gro + UDP-glucose <=> Diglucosyl-diacylglycerol + UDP in the cytosol. Diglucosyl diacylglycerol synthase (EC 2.4.1.-, 2.4.1.315), encoded by dho:Dia5BBH33_07300 or dho:Dia5BBH33_15690.
- Glycerol + NAD <=> Glycerone + NADH + H+ in the cytosol. Glycerol:Nad+ 2-Oxidoreductase (EC 1.1.1.6), encoded by mfun:GXM21_05575.
- ATP + Glycerone <=> ADP + H+ + Glycerone-phosphate in the cytosol. ATP:glycerone phosphotransferase (EC 2.7.1.29), no gene assigned.
- ATP + 1,2-Diacyl-sn-glycerol <=> ADP + H+ + 1,2-diacyl-sn-glycerol 3-phosphate in the cytosol. ATP:1,2-diacylglycerol 3-phosphotransferase (EC 2.7.1.107), encoded by apr:Apre_0330 or dho:Dia5BBH33_11940.
- H2O + 1,2-Diacyl-sn-glycerol <=> Glyceride + Carboxylic acid + H+ in the cytosol. Diacylglycerol Acylhydrolase (EC 3.1.1.3, 3.1.1.79), encoded by sok:D0B54_13960.
- Triglyceride + H2O <=> 1,2-Diacyl-sn-glycerol + H+ + Fatty acid in the cytosol. Triacylglycerol acylhydrolase (EC 3.1.1.3), encoded by sok:D0B54_13960.

Genes: dho:Dia5BBH33_15200, dho:Dia5BBH33_02840, dho:Dia5BBH33_07300, dho:Dia5BBH33_15690, bks:BBKW_0438, mfun:GXM21_05575, apr:Apre_0330, dho:Dia5BBH33_11940, sok:D0B54_13960